Coenzyme A biosynthesis in Bacillus swezeyi

Class: Cofactor biosynthesis. Proteins placed by automatic annotation (unreviewed entries).

Sub-pathway: CoA from (R)-pantothenate
Step 1 of 5: pantothenate kinase (EC 2.7.1.33). Genes: coaA (BW143_15865, A0A1R1QGC4), coaX (BW143_05960, A0A1R1RYM3)
  (R)-pantothenate + ATP = (R)-4'-phosphopantothenate + ADP + H(+) [RHEA:16373]
Step 3 of 5: phosphopantothenoylcysteine decarboxylase (EC 4.1.1.36); phosphopantothenate--cysteine ligase (CTP) (EC 6.3.2.5). Genes: coaBC (BW143_04680, A0A1R1QUM7)
  N-[(R)-4-phosphopantothenoyl]-L-cysteine + H(+) = (R)-4'-phosphopantetheine + CO2 [RHEA:16793]
  (R)-4'-phosphopantothenate + L-cysteine + CTP = N-[(R)-4-phosphopantothenoyl]-L-cysteine + CMP + diphosphate + H(+) [RHEA:19397]
Step 4 of 5: pantetheine-phosphate adenylyltransferase (EC 2.7.7.3). Genes: coaD (BW143_05030, A0A1R1QUR4)
  (R)-4'-phosphopantetheine + ATP + H(+) = 3'-dephospho-CoA + diphosphate [RHEA:19801]
Step 5 of 5: dephospho-CoA kinase (EC 2.7.1.24). Genes: coaE (BW143_13320, A0A1R1QJK0)
  3'-dephospho-CoA + ATP = ADP + CoA + H(+) [RHEA:18245]
